Organism: Oryza meridionalis

Inferred computationally, by protein orthology, from the curated rice pathway; names of forms and residue numbers follow that pathway's proteins.

Steps (the source gives no order):

Step 1: Degradation of isopentenyladenine
Reaction: H+ + H2O + FAD + isopentenyladenine → FADH2 + 3-methyl-2-butenal + Adenine
Location: endoplasmic reticulum lumen
Catalyst: CKX3 (OMERI10G10380), cytokinin dehydrogenase activity (EC 1.5.99.12)
Where:
  isopentenyladenine = N(6)-dimethylallyladenine
  3-methyl-2-butenal = 3-methylbut-2-enal

Step 2: Degradation of trans-zeatin
Reaction: H+ + H2O + FAD + trans-zeatin → FADH2 + Adenine + 3-methyl-4-trans-hydroxy-2-butenal
Location: endoplasmic reticulum lumen
Follows, from another pathway: Trans-zeatin biosynthesis

Step 3: Degradation of trans-zeatin riboside
Reaction: H+ + H2O + FAD + trans-zeatin riboside → FADH2 + adenosine + 3-methyl-4-trans-hydroxy-2-butenal
Location: endoplasmic reticulum lumen
Where:
  trans-zeatin riboside = 9-ribosyl-trans-zeatin

Participating genes (1): OMERI10G10380

Name of the pathway: Regulation of lemma joint development and leaf angle by cytokinin
Plant Reactome R-OME-9828944; GO: gravitropism (GO:0009630)

Parent pathway: Shoot gravitropism: development, growth, and architecture of shoot in response to gravity